One subsystem of Gut microbiome atlas model msp_1072, a genome-scale metabolic model of unclassified Christensenellaceae-Catabacteriaceae (metagenomic species pangenome msp_1072): 19 reactions.
The model file names no subsystems; reactions are grouped by the subsystem or pathway that their identifiers have in BiGG, VMH, KEGG or MetaCyc, so a group may be only a fragment of its pathway.

1. 2,5-dioxopentanoate:NADP+ 5-oxidoreductase, EC 1.2.1.26
   H2O + NADP + 2,5-Dioxopentanoate => NADPH + 2-Oxoglutarate + 2 H+  (cytosol)

2. UDPglucose:NAD+ oxidoreductase, EC 1.1.1.22
   H2O + 2 NAD + UDP-glucose => 2 NADH + 3 H+ + UDPglucuronate  (cytosol)

3. D-xylose:NADP+ 1-oxidoreductase, EC 1.1.1.179
   NADP + Xylose <=> NADPH + H+ + D-Xylonolactone  (cytosol)

4. D-Altronate hydro-lyase, EC 4.2.1.7
   D-Altronate => H2O + 2-keto-3-deoxygluconate  (cytosol)

5. ATP:D-xylulose 5-phosphotransferase, EC 2.7.1.17
   ATP + D-Lyxulose => ADP + D-Xylulose5-phosphate  (cytosol)

6. L-Arabitol:NAD+ 1-oxidoreductase, EC 1.1.1.21
   NADH + H+ + L-Arabinose => NAD + L-Lyxitol  (cytosol)

7. L-Arabitol:NADP+ 1-oxidoreductase, EC 1.1.1.21
   NADPH + H+ + L-Arabinose => NADP + L-Lyxitol  (cytosol)

8. ATP:L-rhamnulose 1-phosphotransferase, EC 2.7.1.5
   ATP + L-Lyxulose <=> ADP + L-Xylulose 1-phosphate  (cytosol)

9. L-Xylulose 1-phosphate lactaldehyde-lyase, EC 4.1.2.19
   L-Xylulose 1-phosphate => Glycerone-phosphate + Glycolaldehyde  (cytosol)

10. D-Altronate:NAD+ 3-oxidoreductase, EC 1.1.1.58
   NAD + D-Altronate <=> NADH + H+ + D-Tagaturonate  (cytosol)

11. D-Galacturonate ketol-isomerase, EC 5.3.1.12
   D-Galacturonate <=> D-Tagaturonate  (cytosol)

12. 3-Dehydro-L-gulonate:NAD+ 2-oxidoreductase, EC 1.1.1.130
   NADH + H+ + 2,3-Dioxo-L-gulonate => NAD + 3-Dehydro-L-gulonate  (cytosol)

13. 3-Dehydro-L-gulonate:NADP+ 2-oxidoreductase, EC 1.1.1.130
   NADPH + H+ + 2,3-Dioxo-L-gulonate => NADP + 3-Dehydro-L-gulonate  (cytosol)

14. 5-Dehydro-4-deoxy-D-glucuronate ketol-isomerase, EC 5.3.1.17
   5-Dehydro-4-deoxy-D-glucuronate <=> 2,5-Diketo-3-deoxy-D-gluconate  (cytosol)

15. 2-Dehydro-3-deoxy-D-gluconate:NAD+ 5-oxidoreductase, EC 1.1.1.125, 1.1.1.127
   NADH + H+ + 2,5-Diketo-3-deoxy-D-gluconate => NAD + 2-keto-3-deoxygluconate  (cytosol)

16. D-mannonate hydro-lyase, EC 4.2.1.8
   D-Mannonate => H2O + 2-keto-3-deoxygluconate  (cytosol)

17. rxn05122, EC 3.2.1.67
   H2O + Digalacturonate => 2 D-Galacturonate  (cytosol)

18. beta-D-Glucuronoside glucuronosohydrolase, EC 3.2.1.31
   H2O + Glucuronide => Alcohol + Glucuronate  (cytosol)

19. D-Glucuronate ketol-isomerase, EC 5.3.1.12
   Glucuronate <=> D-Fructuronate  (cytosol)

Subsystem: Pentose and glucuronate interconversions